UMP biosynthesis via salvage pathway in Allosediminivita pacifica

Class: Pyrimidine metabolism. Proteins placed by automatic annotation (unreviewed entries).

Sub-pathway: UMP from uracil
Step 1 of 1: uracil phosphoribosyltransferase (EC 2.4.2.9). Genes: upp (C8N44_115100, A0A2T6ASD8)
  UMP + diphosphate = 5-phospho-alpha-D-ribose 1-diphosphate + uracil [RHEA:13017]
